Organism: Hartmannibacter diazotrophicus E19T, genome GCF_900231165.1 (Alphaproteobacteria); 7 of 10 orthologous groups of one pathway present.

- ThrA, Homoserine dehydrogenase (COG0460; EC 1.1.1.3): HDIA_RS13905 (WP_099556707.1, 440 aa)
- MetC, Cystathionine gamma-synthase (COG0626; EC 2.5.1.48): HDIA_RS02905 (WP_245884136.1, 401 aa), HDIA_RS08980 (WP_099555857.1, 393 aa), HDIA_RS15775 (WP_099557024.1, 395 aa), HDIA_RS22580 (WP_099558204.1, 415 aa)
- MET2, Homoserine O-acetyltransferase (COG2021; EC 2.3.1.31): HDIA_RS21940 (WP_162292679.1, 404 aa)
- MET17, O-acetylhomoserine sulfhydrylase (COG2873; EC 2.5.1.49): HDIA_RS12155 (WP_099556409.1, 429 aa)
- MetH1, Methionine synthase I (cobalamin-dependent), methyltransferase domain (COG0646; EC 2.1.1.13): HDIA_RS21035 (WP_099557931.1, 1250 aa)
- MetH2, Methionine synthase I, cobalamin-binding domain (COG1410; EC 2.1.1.13): HDIA_RS21035 (WP_099557931.1, 1250 aa)
- MetK, S-adenosylmethionine synthetase (COG0192; EC 2.5.1.6): HDIA_RS01980 (WP_245884121.1, 386 aa), HDIA_RS23480 (WP_099558431.1, 389 aa)
Not found in this genome: MetA (COG1897), MetE (COG0620), MetK2 (COG1812)

Pathway or system: Methionine biosynthesis.
